S-adenosyl-L-methionine biosynthesis in Haloferula luteola

Class: Amino-acid biosynthesis. Proteins placed by automatic annotation (unreviewed entries).

Sub-pathway: S-adenosyl-L-methionine from L-methionine
Step 1 of 1: methionine adenosyltransferase (EC 2.5.1.6). Genes: metK (HNR46_003366, A0A840V644)
  L-methionine + ATP + H2O = S-adenosyl-L-methionine + phosphate + diphosphate [RHEA:21080]
